Organism: Botrytis fragariae. Proteins placed by automatic annotation (unreviewed entries).

Other members. Genes: Bfra_007418 (A0A8H6AJ26), Bfra_007620 (A0A8H6APA7), Bfra_009581 (A0A8H6APK3), Bfra_009011 (A0A8H6AR72), Bfra_004718 (A0A8H6AVT9), Bfra_003650 (A0A8H6AX64), Bfra_001530 (A0A8H6B144), Bfra_000504 (A0A8H6B371), Bfra_006239 (A0A8H6B4N9), Bfra_006864 (A0A8H6B618), Bfra_007174 (A0A8H6EDC2), Bfra_007912 (A0A8H6EGL9), Bfra_008900 (A0A8H6EHB0), Bfra_005456 (A0A8H6EIY9), Bfra_004020 (A0A8H6EKG7), Bfra_000720 (A0A8H6END8)

Pathway: glycosylphosphatidylinositol-anchor biosynthesis (glycolipid biosynthesis) in Botrytis fragariae.
